Organism: Rattus norvegicus (translated from human by orthology)
Evidence: text mining, prediction, high-throughput screens or automatic expansion of pathway diagrams; not curated as such by hand

Text-mined or predicted regulation:
1. Cdk1 (Cyclin-dependent kinase 1) acts on [this gene product] [NetworKIN; PMID 17570479]
2. Gsk3b acts on [this gene product] [NetworKIN; PMID 17570479]
3. Transcription factors without a cited paper, each regulates transcription of [this gene product]: A0A8I5ZMQ8 [ARACNe-GTEx, PAZAR, DoRothEA confidence D]; A6IHU9, E2f4, Ets1, Fos, Foxa1, Foxp1, Gata2, Hnf4a, Mitf, Tal1, Tfap2c, Zfp263 [PAZAR, DoRothEA confidence D]; A6JMJ5, Arid2, Hbp1, Klf1, Zfx [ReMap, DoRothEA confidence D]; Egr1 [JASPAR, PAZAR, DoRothEA confidence C]; Mbd1 [ARACNe-GTEx, ReMap, DoRothEA confidence C]
4. Phosphorylation at Ser65 by Cdk1 [KEA; PMID 17570479]; Gsk3b [KEA; PMID 17570479]

Target: Wrnip1
Identifier: Q8CG07
Protein name: ATPase WRNIP1